Organism: Chryseobacterium takakiae. Proteins placed by automatic annotation (unreviewed entries).

Member: gamma-glutamyltransferase (EC 2.3.2.2); glutathione gamma-glutamate hydrolase (EC 3.4.19.13). Genes: SAMN05444408_106111 (A0A1M4XKA7)
  an N-terminal (5-L-glutamyl)-[peptide] + an alpha-amino acid = 5-L-glutamyl amino acid + an N-terminal L-alpha-aminoacyl-[peptide] [RHEA:23904]
  glutathione + H2O = L-cysteinylglycine + L-glutamate [RHEA:28807]
  an S-substituted glutathione + H2O = an S-substituted L-cysteinylglycine + L-glutamate [RHEA:59468]

Pathway: glutathione metabolism (sulfur metabolism) in Chryseobacterium takakiae.
